Organism: Clostridium estertheticum. Proteins placed by automatic annotation (unreviewed entries).

Sub-pathway: AMP from ADP
Step 1 of 1: adenylate kinase (EC 2.7.4.3). Genes: adk (A7L45_20805, A0A1J0GLS1)
  AMP + ATP = 2 ADP [RHEA:12973]

Sub-pathway: AMP from adenine
Step 1 of 1: adenine phosphoribosyltransferase (EC 2.4.2.7). Genes: apt (A7L45_11685, A0A1J0GH50)
  AMP + diphosphate = 5-phospho-alpha-D-ribose 1-diphosphate + adenine [RHEA:16609]

Pathway: AMP biosynthesis via salvage pathway (purine metabolism) in Clostridium estertheticum.
